Organism: Marchantia polymorpha
Source: MapMan bin assignment (MapMan store resource 538)

Genes assigned to this bin (2):
- mapoly0113s0032
- mapoly0003s0184

MapMan bin: Chromatin organisation > DNA methylation > RNA-directed DNA methylation (RdDM) pathway > endoribonuclease (DCL3)
Identifier: 12.5.1.7
Parent bin: Chromatin organisation > DNA methylation > RNA-directed DNA methylation (RdDM) pathway
